Organism: Maribacter ulvicola. Proteins placed by automatic annotation (unreviewed entries).

Sub-pathway: L-histidine from 5-phospho-alpha-D-ribose 1-diphosphate
Step 1 of 9: ATP phosphoribosyltransferase (EC 2.4.2.17). Genes: hisG (SAMN05421797_107116, A0A1N6YRX1)
  1-(5-phospho-beta-D-ribosyl)-ATP + diphosphate = 5-phospho-alpha-D-ribose 1-diphosphate + ATP [RHEA:18473]
Step 3 of 9: phosphoribosyl-AMP cyclohydrolase (EC 3.5.4.19); phosphoribosyl-ATP diphosphatase (EC 3.6.1.31). Genes: hisI (SAMN05421797_107126, A0A1N6YSN8)
  1-(5-phospho-beta-D-ribosyl)-5'-AMP + H2O = 1-(5-phospho-beta-D-ribosyl)-5-[(5-phospho-beta-D-ribosylamino)methylideneamino]imidazole-4-carboxamide [RHEA:20049]
  1-(5-phospho-beta-D-ribosyl)-ATP + H2O = 1-(5-phospho-beta-D-ribosyl)-5'-AMP + diphosphate + H(+) [RHEA:22828]
Step 4 of 9: 1-(5-phosphoribosyl)-5-[(5-phosphoribosylamino)methylideneamino]imidazole-4-carboxamide isomerase (EC 5.3.1.16). Genes: hisA (SAMN05421797_107123, A0A1N6YS68)
  1-(5-phospho-beta-D-ribosyl)-5-[(5-phospho-beta-D-ribosylamino)methylideneamino]imidazole-4-carboxamide = 5-[(5-phospho-1-deoxy-D-ribulos-1-ylimino)methylamino]-1-(5-phospho-beta-D-ribosyl)imidazole-4-carboxamide [RHEA:15469]
Step 5 of 9: imidazole glycerol-phosphate synthase (EC 4.3.2.10). Genes: hisF (SAMN05421797_107125, A0A1N6YSN7)
  5-[(5-phospho-1-deoxy-D-ribulos-1-ylimino)methylamino]-1-(5-phospho-beta-D-ribosyl)imidazole-4-carboxamide + L-glutamine = D-erythro-1-(imidazol-4-yl)glycerol 3-phosphate + 5-amino-1-(5-phospho-beta-D-ribosyl)imidazole-4-carboxamide + L-glutamate + H(+) [RHEA:24793]
Step 5 of 9: imidazole glycerol-phosphate synthase (EC 4.3.2.10); glutaminase (EC 3.5.1.2). Genes: hisH (SAMN05421797_107120, A0A1N6YS24)
  5-[(5-phospho-1-deoxy-D-ribulos-1-ylimino)methylamino]-1-(5-phospho-beta-D-ribosyl)imidazole-4-carboxamide + L-glutamine = D-erythro-1-(imidazol-4-yl)glycerol 3-phosphate + 5-amino-1-(5-phospho-beta-D-ribosyl)imidazole-4-carboxamide + L-glutamate + H(+) [RHEA:24793]
  L-glutamine + H2O = L-glutamate + NH4(+) [RHEA:15889]
Step 6 of 9: imidazoleglycerol-phosphate dehydratase (EC 4.2.1.19); histidinol-phosphatase (EC 3.1.3.15). Genes: hisB (SAMN05421797_107119, A0A1N6YSI9)
  D-erythro-1-(imidazol-4-yl)glycerol 3-phosphate = 3-(imidazol-4-yl)-2-oxopropyl phosphate + H2O [RHEA:11040]
  L-histidinol phosphate + H2O = L-histidinol + phosphate [RHEA:14465]
Step 7 of 9: histidinol-phosphate transaminase (EC 2.6.1.9). Genes: hisC (SAMN05421797_107118, A0A1N6YSK9)
  L-histidinol phosphate + 2-oxoglutarate = 3-(imidazol-4-yl)-2-oxopropyl phosphate + L-glutamate [RHEA:23744]
Step 9 of 9: histidinol dehydrogenase (EC 1.1.1.23). Genes: hisD (SAMN05421797_107117, A0A1N6YSC1)
  L-histidinol + 2 NAD(+) + H2O = L-histidine + 2 NADH + 3 H(+) [RHEA:20641]

Pathway: L-histidine biosynthesis (amino-acid biosynthesis) in Maribacter ulvicola.
